# Biosynthesis of type II polyketide products - Kribbella sp. CA-293567
KEGG pathway kri01057
Organism: Kribbella sp. CA-293567 (Prokaryotes > Bacteria > Actinomycetota > Kribbella)
Projected from a reference pathway through KEGG orthologs, so not all of it need apply to this organism.
Only part of this genome's gene assignments is listed here.
Class: Metabolism > Metabolism of terpenoids and polyketides

## Reactions
- (S)-Hemiketal => (S)-DNPA. (S)-Hemiketal <=> (S)-DNPA + H2O (R09308, EC 4.2.1.-). Catalysed by dehydratase: OX958_29605.
